Shoot gravitropism: development, growth, and architecture of shoot in response to gravity

Organism: Ipomoea triloba
Source: Plant Reactome R-ITR-9924422; GO: gravitropism (GO:0009630)

Inferred computationally, by protein orthology, from the curated rice pathway; names of forms and residue numbers follow that pathway's proteins.

Parent pathway: Gravitropism under normal or artificial gravity environments
Child pathways:
- Gravity sensing and statolith sedimentation
- Strigolactone signaling
- Strigolactone-mediated axillary bud dormancy and suppression of tillering
- Shoot (tiller) formation and regulation of tiller angle

Genes (sub-pathways included) (39): LOC115996867, LOC115998525, LOC115999779, LOC115999966, LOC116000992, LOC116001014, LOC116001610, LOC116002112, LOC116004198, LOC116006226, LOC116006352, LOC116007402, LOC116009992, LOC116011280, LOC116011835, LOC116014045, LOC116014258, LOC116014428, LOC116021608, LOC116022078, LOC116022336, LOC116026167, LOC116027322, LOC116027424, LOC116027663, LOC116028717, LOC116031717, LOC116033944, itb01g23700, itb01g28910, itb03g25270, itb03g28970, itb04g25080, itb06g08540, itb07g02440, itb09g12920, itb12g12030, itb13g04040, itb15g03820